# Cell cycle organisation > mitosis and meiosis > chromatin condensation > condensin II complex > component CAP-G2

Organism: Phyllostachys edulis
Source: MapMan bin assignment (PLAZA 5.0)

Genes assigned to this bin (2):
- PH02Gene33072
- PH02Gene49808

Identifier: 13.3.1.3.2
Parent bin: Cell cycle organisation > mitosis and meiosis > chromatin condensation > condensin II complex
